Protein biosynthesis > organelle machinery > mitochondrial ribosome > small ribosomal subunit proteome > component mtRPS16
Gossypium hirsutum, MapMan bin assignment (PLAZA 5.0)

Identifier: 17.7.1.2.14
Parent bin: Protein biosynthesis > organelle machinery > mitochondrial ribosome > small ribosomal subunit proteome

Genes assigned to this bin (4):
Gohir.D05G031900, Gohir.A05G030500, Gohir.D10G066300, Gohir.A10G064800
